EMBL GEMs Flavobacterium terrigena DSM 17934: NAD Metabolism
Organism: Flavobacterium terrigena DSM 17934
7 reactions and 4 genes.
The model file names no subsystems; reactions are grouped by the subsystem or pathway that their identifiers have in BiGG, VMH, KEGG or MetaCyc, so a group may be only a fragment of its pathway.

1. Nicotinate-mononucleotide adenylyltransferase, EC 6.3.5.1
   ATP + Deamino-NAD+ + L-Glutamine + H2O → AMP + L-Glutamate + H+ + Nicotinamide adenine dinucleotide + Diphosphate  (cytosol)
   Genes: WP_091314679.1

2. Nicotinate D-ribonucleotide synthase (ATP), EC 2.7.1.173
   ATP + Nicotinate D-ribonucleoside → ADP + H+ + Nicotinate D-ribonucleotide  (cytosol)
   Genes: WP_091312548.1

3. 5'-nucleotidase, EC 3.1.3.5
   H2O + Nicotinate D-ribonucleotide → Phosphate + Nicotinate D-ribonucleoside  (cytosol)
   Genes: WP_091310233.1

4. Nicotinamide ribonucleotide phosphohydrolase, EC 3.1.3.5
   H2O + NMN → Phosphate + N Ribosylnicotinamide C11H15N2O5  (cytosol)
   Genes: WP_091310233.1 or WP_091312548.1

5. Purine nucleoside phosphorylase, EC 2.4.2.1
   Phosphate + N Ribosylnicotinamide C11H15N2O5 ⇌ H+ + Nicotinamide + Alpha-D-Ribose 1-phosphate  (cytosol)
   Genes: WP_091307382.1

6. NMN synthetase, EC 2.4.2.12
   H+ + Nicotinamide + 5-Phospho-alpha-D-ribose 1-diphosphate → NMN + Diphosphate  (cytosol)

7. Nucleotide phosphatase, EC 2.4.2.1
   H+ + Nicotinate + Alpha-D-Ribose 1-phosphate → Phosphate + Nicotinate D-ribonucleoside  (cytosol)
   Genes: WP_091307382.1

Genes: WP_091314679.1, WP_091312548.1, WP_091310233.1, WP_091307382.1